Organism: Truepera radiovictrix DSM 17093. Proteins placed by automatic annotation (unreviewed entries).

Sub-pathway: 1-deoxy-D-xylulose 5-phosphate from D-glyceraldehyde 3-phosphate and pyruvate
Step 1 of 1: 1-deoxy-D-xylulose-5-phosphate synthase (EC 2.2.1.7). Genes: dxs (Trad_2602, D7CUC3)
  D-glyceraldehyde 3-phosphate + pyruvate + H(+) = 1-deoxy-D-xylulose 5-phosphate + CO2 [RHEA:12605]

Pathway: 1-deoxy-D-xylulose 5-phosphate biosynthesis (metabolic intermediate biosynthesis) in Truepera radiovictrix DSM 17093.
